# Ribosome - Schistosoma haematobium (urinary blood fluke)
KEGG pathway shx03010
Organism: Schistosoma haematobium (urinary blood fluke) (Eukaryotes > Animals > other Protostomes > Flatworms)
Projected from a reference pathway through KEGG orthologs, so not all of it need apply to this organism.
Class: Genetic Information Processing > Translation

Genes
  s-rRNA: s-rRNA [K26191]
  l-rRNA: l-rRNA [K26192]
  MS3_00002165: hypothetical protein [K02998]
  RPS2_1 (MS3_00005227): 40S ribosomal protein [K02981]
  RPS3A (MS3_00005041): 40S ribosomal protein S3-1 [K02984]
  RPS4X (MS3_00003378): 40S ribosomal protein S4, X isoform [K02987]
  RPS5_1 (MS3_00001497): ribosomal protein S5 [K02989]
  RPS7 (MS3_00006093): 40S ribosomal protein [K02993]
  RPS8_1 (MS3_00001842): 40S ribosomal protein, variant 4 [K02995]
  RPS9_2 (MS3_00003577): 40S ribosomal protein S9 [K02997]
  RPS10 (MS3_00007743): ribosomal 40S subunit protein S10A [K02947]
  RPS12 (MS3_00008435): 40S ribosomal protein S12 [K02951]
  RPS13 (MS3_00007508): ribosomal 40S subunit protein S13 [K02953]
  RPS14 (MS3_00007164): ribosomal protein S14, S11 [K02955]
  RPS15 (MS3_00007351): ribosomal protein S15 [K02958]
  RPS15A (MS3_00005082): 40S ribosomal protein S15a [K02957]
  RPS18 (MS3_00005149): ribosomal 40S subunit protein S18B [K02964]
  RPS20 (MS3_00007758): 40S ribosomal protein S20 [K02969]
  RPS23 (MS3_00004188): 40S ribosomal protein S23 [K02973]
  RPS27L (MS3_00009613): 40S ribosomal protein S27-like [K02978]
  RPS30A (MS3_00006649): ribosomal protein S30A [K02983]
  GNB2L1 (MS3_00009270): Guanine nucleotide-binding protein subunit beta-2-like 1 [K14753]
  MRPS2_1 (MS3_00003388): 28S ribosomal protein S2, mitochondrial [K02967]
  MRPS5_1 (MS3_00002680): 28S ribosomal protein S5, mitochondrial [K02988]
  MRPS6 (MS3_00003642): 28S ribosomal protein S6, mitochondrial [K02990]
  MRPS9 (MS3_00010374): 37S ribosomal protein S9, mitochondrial [K02996]
  MRPS17 (MS3_00008718): 37S ribosomal protein S17 mitochondrial [K02961]
  MRPS18A_1 (MS3_00002381): mitochondrial ribosomal protein, S18A, variant 2 [K02963]
  MRPS18C (MS3_00007280): 28S ribosomal protein S18c, mitochondrial [K02963]
  MRPS22 (MS3_00006728): 28S ribosomal protein S22, mitochondrial [K17401]
  MRPS24 (MS3_00006346): 28S ribosomal protein S24, mitochondrial [K17403]
  MRPS26 (MS3_00005747): mitochondrial ribosomal protein S26 [K17405]
  MS3_00007326: hypothetical protein [K17406]
  MRPS30 (MS3_00003781): mitochondrial ribosomal protein, S30 [K17409]
  MRPS31_1 (MS3_00002968): 28S ribosomal protein S31, mitochondrial [K17410]
  MRPS33 (MS3_00008941): 28S ribosomal protein S33, mitochondrial [K17411]
  MRPS34_1 (MS3_00003109): ribosomal protein S34, variant 3 [K17412]
  RPL3_1 (MS3_00003887): 60S ribosomal protein L3, variant 2 [K02925]
  RPL4 (MS3_00007579): 60S ribosomal protein L4 [K02930]
  RPL6_1 (MS3_00003607): 60S ribosomal protein L6 [K02934]
  RPL7_2 (MS3_00009280): 60S ribosomal protein L7 [K02937]
  RLP7_2 (MS3_00009891): ribosomal-like protein [K02937]
  RPL8_1 (MS3_00004493): 60S ribosomal protein L8 [K02938]
  RPL9 (MS3_00005480): 60S ribosomal protein L9 [K02940]
  RPL10_1 (MS3_00009050): 60S ribosomal protein L10, variant 4 [K02866]
  RPL10A (MS3_00007385): 60S ribosomal protein L10A [K02865]
  RPL12 (MS3_00008050): 60S ribosomal protein L12 [K02870]
  RPL13_1 (MS3_00009887): 60S ribosomal protein L13, variant 2 [K02873]
  RPL13A_1 (MS3_00004105): 60S ribosomal protein L13A, variant 2 [K02872]
  RPL15 (MS3_00001460): 60S ribosomal protein L15 [K02877]
  RPL17 (MS3_00011039): 60S ribosomal protein L17 [K02880]
  RPL21_1 (MS3_00001235): 60S ribosomal protein L21 [K02889]
  RPL21_2 (MS3_00002995): 60S ribosomal protein L21 [K02889]
  RPL23_1 (MS3_00005901): 60S ribosomal protein L23 [K02894]
  RPL23_2 (MS3_00008230): 60S ribosomal protein L23 [K02894]
  MS3_00007569: hypothetical protein [K02896]
  RPL24 (MS3_00008775): 60S ribosomal protein L24 [K02896]
  RPL30 (MS3_00003128): 60S ribosomal protein L30 [K02908]
  RPL31 (MS3_00008060): 60S ribosomal protein L31 [K02910]
  RPL35 (MS3_00001477): 60S ribosomal protein L35 [K02918]
  RPL36 (MS3_00000101): 60S ribosomal protein L36 [K02920]
  RPL40 (MS3_00007038): ubiquitin fusion protein [K02927]
  RPLP0 (MS3_00010349): 60S acidic ribosomal protein P0 [K02941]
  RPLP1 (MS3_00007376): 60S acidic ribosomal protein P1 [K02942]
  RPLP2 (MS3_00005668): 60S acidic ribosomal protein P2 [K02943]
  MRPL1 (MS3_00008793): mitochondrial 54S ribosomal protein mrpl1 [K02863]
  MRPL4 (MS3_00002083): 54S ribosomal protein L4 mitochondrial [K02926]
  MRPL13_1 (MS3_00004985): 54S ribosomal protein L13 [K02871]
  MRPL15_1 (MS3_00006086): YmL15 [K02876]
  MRPL16 (MS3_00010181): mitochondrial ribosomal large subunit component [K02878]
  MRPL19_1 (MS3_00004269): mitochondrial 54S ribosomal protein YmL19 [K02884]
  MRPL21_1 (MS3_00003479): 39S ribosomal protein L21, mitochondrial [K02888]
  MRPL23_1 (MS3_00008786): 54S ribosomal protein L23, mitochondrial, variant 4 [K02892]
  MS3_00010345: hypothetical protein [K02899]
  MRPL28_1 (MS3_00005294): 39S ribosomal protein L28, mitochondrial [K02902]
  MRPL30_1 (MS3_00000303): 39S ribosomal protein L30, mitochondrial [K02907]
  MRPL30_2 (MS3_00006898): 39S ribosomal protein L30, mitochondrial [K02907]
  MRPL32_1 (MS3_00005941): 54S ribosomal protein L32, mitochondrial, variant 4 [K02911]
  CYB5A (MS3_00003715): Cytochrome b5 [K17418]
  MRPL38 (MS3_00007846): 39S ribosomal protein L38, mitochondrial [K17419]
  MRPL40 (MS3_00009745): 39S ribosomal protein L40, mitochondrial [K17421]
  MRPL41 (MS3_00001914): 39S ribosomal protein L41, mitochondrial [K17422]
  MRPL43_1 (MS3_00007078): 39S ribosomal protein L43, mitochondrial, variant 2 [K17424]
  MRPL43_3 (MS3_00007090): 39S ribosomal protein L43, mitochondrial [K17424]
  MRPL44_1 (MS3_00005661): 39S ribosomal protein L44, mitochondrial [K17425; EC 3.1.26.-]
  MRPL45_1 (MS3_00007494): 39S ribosomal protein L45, mitochondrial [K17426]
  MRPL46_1 (MS3_00008152): 39S ribosomal protein L46, mitochondrial, variant 2 [K17427]
  MRPL47_1 (MS3_00006232): 39S ribosomal protein L47, mitochondrial, variant 2 [K17428]
  MRPL48_1 (MS3_00001367): 39S ribosomal protein L48, mitochondrial, variant 2 [K17429]
  MRPL49 (MS3_00010435): 54S ribosomal protein L49, mitochondrial [K17430]
  MRPL50 (MS3_00005913): 54S ribosomal protein L50, mitochondrial [K17431]
  MRPL54_1 (MS3_00007526): 39S ribosomal protein L54, mitochondrial, variant 2 [K17435]
